Organism: Aquilegia oxysepala
Source: MapMan bin assignment (PLAZA 5.0)

Component (1):
Aqoxy4G03025

Component (1):
Aqoxy2G00265

MapMan bin: Vesicle trafficking > post-Golgi trafficking > vesicle tethering > RAB5-RAB7-dependent pathway > MON1-CCZ1 RAB7 nucleotide exchange factor complex
Identifier: 22.3.4.5.5
Parent bin: Vesicle trafficking > post-Golgi trafficking > vesicle tethering > RAB5-RAB7-dependent pathway
Child terms with annotated genes: Vesicle trafficking > post-Golgi trafficking > vesicle tethering > RAB5-RAB7-dependent pathway > MON1-CCZ1 RAB7 nucleotide exchange factor complex > component MON1/SAND (1); Vesicle trafficking > post-Golgi trafficking > vesicle tethering > RAB5-RAB7-dependent pathway > MON1-CCZ1 RAB7 nucleotide exchange factor complex > component CCZ1 (1)
